# Infantile-Onset Limb and Orofacial Dyskinesia

Organism: Mus musculus
Source: Rat Genome Database disease ontology annotations
Evidence codes: ISO sequence orthology

An autosomal recessive neurologic disorder characterized by delayed motor development and onset of a hyperkinetic movement disorder in the first year of life. The disorder results in impaired walking and orofacial dyskinesia with difficulty talking. (OMIM)

Genes annotated directly (1):
- Pde10a (phosphodiesterase 10A): ISO from OMIM; ISO from ClinVar PMID:25741868

Identifier: DOID:9004996
Synonyms: INFANTILE-ONSET GENERALIZED DYSKINESIA WITH OROFACIAL INVOLVEMENT; IOLOD
Parent terms: is a Hyperkinesis; is a Dyskinesias
